Organism: Nonomuraea zeae. Proteins placed by automatic annotation (unreviewed entries).

Sub-pathway: biotin from 7,8-diaminononanoate
Step 1 of 2: dethiobiotin synthase (EC 6.3.3.3). Genes: bioD (ETD85_25550, A0A5S4GG81)
  (7R,8S)-7,8-diammoniononanoate + CO2 + ATP = (4R,5S)-dethiobiotin + ADP + phosphate + 3 H(+) [RHEA:15805]

Pathway: biotin biosynthesis (cofactor biosynthesis) in Nonomuraea zeae.
